Organism: Chenopodium quinoa
Source: MapMan bin assignment (PLAZA 5.0)

Genes assigned to this bin (2):
- LOC110684354 (midasin-like)
- LOC110688118 (midasin-like)

MapMan bin: Protein biosynthesis > ribosome biogenesis > large ribosomal subunit (LSU) > LSU processome > pre-60S ribosomal subunit nuclear export > ATP-dependent export factor (MDN1)
Identifier: 17.1.2.2.2.4
Parent bin: Protein biosynthesis > ribosome biogenesis > large ribosomal subunit (LSU) > LSU processome > pre-60S ribosomal subunit nuclear export
